A KEGG organism pathway
Organism: Rubrivivax gelatinosus (Prokaryotes > Bacteria > Betaproteobacteria > Rubrivivax)
Derived from the reference map by orthology, which does not show that the pathway is active here.

[Reactions]
- Succinate semialdehyde => Succinate. Succinate semialdehyde + NAD+ + H2O <=> Succinate + NADH + H+ (R00713, EC 1.2.1.16). Catalysed by succinate-semialdehyde dehydrogenase / glutarate-semialdehyde dehydrogenase: gabD (RGE_34990).
- Succinate semialdehyde => Succinate. Succinate semialdehyde + NADP+ + H2O <=> Succinate + NADPH + H+ (R00714, EC 1.2.1.16, 1.2.1.79). Catalysed by succinate-semialdehyde dehydrogenase / glutarate-semialdehyde dehydrogenase: gabD.
- L-Glutamate <=> Ammonia + 2-Oxoglutarate. L-Glutamate + NAD+ + H2O <=> 2-Oxoglutarate + Ammonia + NADH + H+ (R00243, EC 1.4.1.3). Catalysed by glutamate dehydrogenase (NAD(P)+): gdhA (RGE_00870).
- L-Glutamate <=> Ammonia + 2-Oxoglutarate. L-Glutamate + NADP+ + H2O <=> 2-Oxoglutarate + Ammonia + NADPH + H+ (R00248, EC 1.4.1.13, 1.4.1.3). Catalysed by glutamate dehydrogenase (NAD(P)+): gdhA; glutamate synthase (NADPH) large chain: gltB (RGE_08280); glutamate synthase (NADPH) small chain: gltD (RGE_08290).
- L-Glutamine + 2-Oxoglutarate => L-Glutamate. 2 L-Glutamate + NADP+ <=> L-Glutamine + 2-Oxoglutarate + NADPH + H+ (R00114, EC 1.4.1.13). Catalysed by glutamate synthase (NADPH) large chain: gltB; glutamate synthase (NADPH) small chain: gltD.
- L-Glutamate => L-Glutamine. ATP + L-Glutamate + Ammonia <=> ADP + Orthophosphate + L-Glutamine (R00253, EC 6.3.1.2). Catalysed by glutamine synthetase: puuA (RGE_26250), glnA (RGE_26330).
- L-Glutamine => Ammonia + L-Glutamate. L-Glutamine + H2O <=> L-Glutamate + Ammonia (R00256, EC 6.3.5.5). Catalysed by carbamoyl-phosphate synthase large subunit: carB (RGE_33290); carbamoyl-phosphate synthase small subunit: carA (RGE_33300).
- L-Glutamine => Carbamoyl phosphate. 2 ATP + L-Glutamine + HCO3- + H2O <=> 2 ADP + Orthophosphate + L-Glutamate + Carbamoyl phosphate (R00575, EC 6.3.5.5). Catalysed by carbamoyl-phosphate synthase large subunit: carB; carbamoyl-phosphate synthase small subunit: carA.
- L-Glutamine => D-Glucosamine 6-phosphate. L-Glutamine + D-Fructose 6-phosphate <=> L-Glutamate + D-Glucosamine 6-phosphate (R00768, EC 2.6.1.16). Catalysed by glutamine---fructose-6-phosphate transaminase (isomerizing): glmS (RGE_05180).
- L-Glutamine => 5-Phosphoribosylamine. 5-Phosphoribosylamine + Diphosphate + L-Glutamate <=> L-Glutamine + 5-Phospho-alpha-D-ribose 1-diphosphate + H2O (R01072, EC 2.4.2.14). Catalysed by amidophosphoribosyltransferase: purF (RGE_12600).
- (S)-1-Pyrroline-5-carboxylate <=> L-Glutamate. (S)-1-Pyrroline-5-carboxylate + NAD+ + 2 H2O <=> L-Glutamate + NADH + H+ (R00707, EC 1.2.1.88). Catalysed by RHH-type transcriptional regulator, proline utilization regulon repressor / proline dehydrogenase / delta 1-pyrroline-5-carboxylate dehydrogenase: putA (RGE_00830).
- (S)-1-Pyrroline-5-carboxylate <=> L-Glutamate. (S)-1-Pyrroline-5-carboxylate + NADP+ + 2 H2O <=> L-Glutamate + NADPH + H+ (R00708, EC 1.2.1.88). Catalysed by RHH-type transcriptional regulator, proline utilization regulon repressor / proline dehydrogenase / delta 1-pyrroline-5-carboxylate dehydrogenase: putA.
- L-Alanine <=> Pyruvate. L-Alanine + 2-Oxoglutarate <=> Pyruvate + L-Glutamate (R00258, EC 2.6.1.2). Catalysed by alanine-synthesizing transaminase: RGE_32600.
- L-Aspartate <=> Oxaloacetate. L-Aspartate + 2-Oxoglutarate <=> Oxaloacetate + L-Glutamate (R00355, EC 2.6.1.1). Catalysed by aspartate aminotransferase: RGE_30830.
- L-Aspartate => Oxaloacetate. L-Aspartate + H2O + Oxygen <=> Oxaloacetate + Ammonia + Hydrogen peroxide (R00357, EC 1.4.3.16). Catalysed by L-aspartate oxidase: nadB (RGE_32460).
- L-Asparagine => L-Aspartate. L-Asparagine + H2O <=> L-Aspartate + Ammonia (R00485, EC 3.5.1.1). Catalysed by L-asparaginase: ansB (RGE_23980).
- L-Aspartate <=> L-Asparagine. ATP + L-Aspartate + L-Glutamine + H2O <=> AMP + Diphosphate + L-Asparagine + L-Glutamate (R00578, EC 6.3.5.4). Catalysed by asparagine synthase (glutamine-hydrolysing): asnB (RGE_04200), RGE_04290, RGE_04450, RGE_06970.
- L-Aspartate => N6-(1,2-Dicarboxyethyl)-AMP. GTP + IMP + L-Aspartate <=> GDP + Orthophosphate + N6-(1,2-Dicarboxyethyl)-AMP (R01135, EC 6.3.4.4). Catalysed by adenylosuccinate synthase: purA (RGE_27450).
- N6-(1,2-Dicarboxyethyl)-AMP => Fumarate. N6-(1,2-Dicarboxyethyl)-AMP <=> Fumarate + AMP (R01083, EC 4.3.2.2). Catalysed by adenylosuccinate lyase: purB (RGE_45860).
- L-Aspartate => N-Carbamoyl-L-aspartate. Carbamoyl phosphate + L-Aspartate <=> Orthophosphate + N-Carbamoyl-L-aspartate (R01397, EC 2.1.3.2). Catalysed by aspartate carbamoyltransferase catalytic subunit: pyrB (RGE_42000).
- L-Aspartate => N-(L-Arginino)succinate. ATP + L-Citrulline + L-Aspartate <=> AMP + Diphosphate + N-(L-Arginino)succinate (R01954, EC 6.3.4.5). Catalysed by argininosuccinate synthase: argG (RGE_11760).
- N-(L-Arginino)succinate => Fumarate. N-(L-Arginino)succinate <=> Fumarate + L-Arginine (R01086, EC 4.3.2.1). Catalysed by argininosuccinate lyase: argH (RGE_36510).

This pathway is Alanine, aspartate and glutamate metabolism - Rubrivivax gelatinosus.
KEGG pathway rge00250
Class: Metabolism > Amino acid metabolism
